Phosphatidylinositol signaling pathway in Penelope pileata

Class: Signal transduction. Proteins placed by automatic annotation (unreviewed entries).

Member. Genes: Inpp4b (PENPIL_R11832, A0A851P2E6)
  1D-myo-inositol 3,4-bisphosphate + H2O = 1D-myo-inositol 3-phosphate + phosphate [RHEA:43388]
Member. Genes: Inpp4a (PENPIL_R02177, A0A851NQW9)
  1D-myo-inositol 1,3,4-trisphosphate + H2O = 1D-myo-inositol 1,3-bisphosphate + phosphate [RHEA:43392]
  1D-myo-inositol 3,4-bisphosphate + H2O = 1D-myo-inositol 3-phosphate + phosphate [RHEA:43388]
